Clusters of the STRING functional association network
Organism: Glycine max
Each line gives the genes, then the name.

LOC100819472, I1JG59_SOYBN, I1KCP0_SOYBN, I1L9W4_SOYBN, I1N938_SOYBN, K7KBQ7_SOYBN -> Chaperone protein AtJ6-like, and DnaJ C terminal domain
I1JPL2_SOYBN, I1L947_SOYBN, I1LGP7_SOYBN, I1NA82_SOYBN, I1NG96_SOYBN, K7LJC5_SOYBN, K7LLC9_SOYBN, K7MTG3_SOYBN -> Mixed, incl. DnaJ homolog subfamily C member 25-like, and DnaJ protein P58IPK-like
A0A0R0I012, I1JZS1_SOYBN, I1L3W2_SOYBN, I1MKZ4_SOYBN, I1MTQ5_SOYBN, I1NHT7_SOYBN -> Hsp20/alpha crystallin family
A0A0R0EKC2, A0A0R0G2S7, C6T8E0_SOYBN, C6TE75_SOYBN, C6TN39_SOYBN, C6ZRX1_SOYBN, RIC1, I1JBS7_SOYBN, I1JCF5_SOYBN, I1JI43_SOYBN, I1JKZ8_SOYBN, I1JQU0_SOYBN, I1JQU2_SOYBN, I1JU00_SOYBN, I1K8F1_SOYBN, I1KBU7_SOYBN, I1KEY3_SOYBN, I1KIQ3_SOYBN, I1KKF4_SOYBN, I1KUM7_SOYBN, I1KXP3_SOYBN, I1LMM0_SOYBN, I1M0R4_SOYBN, I1M7Z8_SOYBN, I1M9G4_SOYBN, I1MAE9_SOYBN, I1MAP6_SOYBN, I1MIQ4_SOYBN, I1MML5_SOYBN, I1MUJ5_SOYBN, I1MZ62_SOYBN, I1N198_SOYBN, I1N2X9_SOYBN, I1ND86_SOYBN, K7KB80_SOYBN, K7KI90_SOYBN, K7KJF8_SOYBN, K7KM69_SOYBN, K7KYN3_SOYBN, K7LFX5_SOYBN, K7LX15_SOYBN, K7M2P2_SOYBN, K7M9M0_SOYBN, K7MC65_SOYBN, K7MGY5_SOYBN, NLP1, K7N129_SOYBN, K7N1F0_SOYBN -> Mixed, incl. DnaJ C terminal domain, and Hydroxyproline O-arabinosyltransferase activity
A0A0R0EKC2, A0A0R0G2S7, I1JBS7_SOYBN, I1JI43_SOYBN, I1JKZ8_SOYBN, I1JQU0_SOYBN, I1JQU2_SOYBN, I1JU00_SOYBN, I1K8F1_SOYBN, I1KBU7_SOYBN, I1KIQ3_SOYBN, I1KKF4_SOYBN, I1KUM7_SOYBN, I1KXP3_SOYBN, I1M7Z8_SOYBN, I1M9G4_SOYBN, I1MAE9_SOYBN, I1MAP6_SOYBN, I1MML5_SOYBN, I1N198_SOYBN, I1N2X9_SOYBN, I1ND86_SOYBN, K7KI90_SOYBN, K7KJF8_SOYBN, K7KM69_SOYBN, K7KYN3_SOYBN, K7LFX5_SOYBN, K7LX15_SOYBN, K7M2P2_SOYBN, K7M9M0_SOYBN, K7MC65_SOYBN, K7N129_SOYBN -> Mixed, incl. DnaJ C terminal domain, and glycerol-3-phosphate O-acyltransferase activity
I1JI43_SOYBN, I1JU00_SOYBN, I1K8F1_SOYBN, I1KKF4_SOYBN, I1KXP3_SOYBN, I1MAP6_SOYBN, I1MML5_SOYBN, I1N198_SOYBN, I1N2X9_SOYBN, I1ND86_SOYBN, K7KI90_SOYBN, K7KM69_SOYBN, K7M2P2_SOYBN -> DnaJ C terminal domain, and Small heat shock protein
I1JU00_SOYBN, I1KKF4_SOYBN, I1KXP3_SOYBN, I1N198_SOYBN, I1N2X9_SOYBN, I1ND86_SOYBN, K7KI90_SOYBN -> DnaJ C terminal domain, and Small heat shock protein
I1JI43_SOYBN, I1K8F1_SOYBN, I1MAP6_SOYBN, I1MML5_SOYBN, K7KM69_SOYBN, K7M2P2_SOYBN -> Mixed, incl. glycerol-3-phosphate O-acyltransferase activity, and 1,3-beta-glucan synthase subunit FKS1
A0A0R0EKC2, I1JKZ8_SOYBN, I1JQU0_SOYBN, I1JQU2_SOYBN, I1KBU7_SOYBN, I1KIQ3_SOYBN, I1KUM7_SOYBN, I1M9G4_SOYBN, I1MAE9_SOYBN, K7KJF8_SOYBN, K7KYN3_SOYBN, K7LX15_SOYBN, K7M9M0_SOYBN, K7MC65_SOYBN -> Mixed, incl. glycerol-3-phosphate O-acyltransferase activity, and Protein TRACHEARY ELEMENT DIFFERENTIATION-RELATED 6/7
A0A0R0EKC2, I1JQU0_SOYBN, I1JQU2_SOYBN, K7KJF8_SOYBN, K7KYN3_SOYBN, K7LX15_SOYBN -> glycerol-3-phosphate O-acyltransferase activity, and CRAL/TRIO, N-terminal domain
I1KBU7_SOYBN, I1KIQ3_SOYBN, I1KUM7_SOYBN, I1M9G4_SOYBN, K7MC65_SOYBN -> Mixed, incl. Ornithine catabolic process, and Hydroxyproline O-arabinosyltransferase activity
C6TE75_SOYBN, C6TN39_SOYBN, C6ZRX1_SOYBN, RIC1, I1JCF5_SOYBN, I1M0R4_SOYBN, I1MIQ4_SOYBN, I1MUJ5_SOYBN, K7KB80_SOYBN, K7MGY5_SOYBN, NLP1, K7N1F0_SOYBN -> Hydroxyproline O-arabinosyltransferase activity, and Osmosensor activity
C6TN39_SOYBN, C6ZRX1_SOYBN, RIC1, I1M0R4_SOYBN, I1MIQ4_SOYBN, K7MGY5_SOYBN -> Hydroxyproline O-arabinosyltransferase activity, and pH reduction
A0A0R0E8Z6, LOC100798298, LOC100779969, HSP23.9-2, A0A0R0HSQ5, A0A0R0IBV5, A0A0R0IYL6, LOC100788881, SB100, A0A0R0K9F8, LOC100803161, LOC100789931, LOC100805668, LOC100787482, B0M1A7_SOYBN, C6SWI2_SOYBN, C6T2F2_SOYBN, C6T5U3_SOYBN, C6TC68_SOYBN, C6THQ1_SOYBN, C6TNH7_SOYBN, I1JJ64_SOYBN, I1JYK1_SOYBN, I1KAZ9_SOYBN, I1KD00_SOYBN, I1KLA4_SOYBN, GMVAMP721D, I1LC12_SOYBN, I1LDG1_SOYBN, I1LJW6_SOYBN, I1LNC8_SOYBN, I1LUS1_SOYBN, I1M3H4_SOYBN, I1M6V1_SOYBN, I1M965_SOYBN, I1MFG5_SOYBN, I1MFI4_SOYBN, I1MGW7_SOYBN, K7K3D7_SOYBN, K7KDM2_SOYBN, K7KEY7_SOYBN, K7L202_SOYBN, K7L2S4_SOYBN, K7MHL6_SOYBN, K7MQU7_SOYBN, K7N3X1_SOYBN, HSP22, HSP23.9 -> Hsp20/alpha crystallin family, and (2R)-phospho-3-sulpholactate synthase, ComA
A0A0R0E8Z6, LOC100798298, HSP23.9-2, A0A0R0HSQ5, A0A0R0IBV5, A0A0R0IYL6, LOC100788881, SB100, A0A0R0K9F8, LOC100789931, LOC100805668, LOC100787482, B0M1A7_SOYBN, C6SWI2_SOYBN, C6T2F2_SOYBN, C6TC68_SOYBN, C6THQ1_SOYBN, I1JJ64_SOYBN, I1JYK1_SOYBN, I1KAZ9_SOYBN, I1KD00_SOYBN, I1KLA4_SOYBN, GMVAMP721D, I1LC12_SOYBN, I1LJW6_SOYBN, I1LNC8_SOYBN, I1LUS1_SOYBN, I1M3H4_SOYBN, I1M6V1_SOYBN, I1M965_SOYBN, I1MFG5_SOYBN, I1MGW7_SOYBN, K7KDM2_SOYBN, K7KEY7_SOYBN, K7L202_SOYBN, K7L2S4_SOYBN, K7MHL6_SOYBN, K7MQU7_SOYBN, HSP22, HSP23.9 -> Hsp20/alpha crystallin family
A0A0R0E8Z6, LOC100798298, HSP23.9-2, A0A0R0HSQ5, A0A0R0IBV5, A0A0R0IYL6, LOC100788881, SB100, A0A0R0K9F8, LOC100789931, LOC100805668, LOC100787482, B0M1A7_SOYBN, C6T2F2_SOYBN, C6THQ1_SOYBN, I1JJ64_SOYBN, I1JYK1_SOYBN, I1KAZ9_SOYBN, I1KD00_SOYBN, I1KLA4_SOYBN, GMVAMP721D, I1LC12_SOYBN, I1LNC8_SOYBN, I1M6V1_SOYBN, I1M965_SOYBN, I1MGW7_SOYBN, K7KDM2_SOYBN, K7KEY7_SOYBN, K7L202_SOYBN, K7L2S4_SOYBN, K7MHL6_SOYBN, K7MQU7_SOYBN, HSP22, HSP23.9 -> Hsp20/alpha crystallin family, and (2R)-phospho-3-sulpholactate synthase, ComA
A0A0R0E8Z6, LOC100798298, HSP23.9-2, A0A0R0HSQ5, A0A0R0IYL6, LOC100788881, SB100, A0A0R0K9F8, LOC100805668, LOC100787482, B0M1A7_SOYBN, C6T2F2_SOYBN, I1JJ64_SOYBN, I1JYK1_SOYBN, I1KAZ9_SOYBN, I1KD00_SOYBN, I1KLA4_SOYBN, GMVAMP721D, I1LC12_SOYBN, I1LNC8_SOYBN, I1M6V1_SOYBN, I1M965_SOYBN, I1MGW7_SOYBN, K7L202_SOYBN, K7L2S4_SOYBN, K7MHL6_SOYBN, K7MQU7_SOYBN, HSP22, HSP23.9 -> Heat shock protein 21-like, and Small heat shock protein
A0A0R0E8Z6, LOC100798298, HSP23.9-2, A0A0R0HSQ5, A0A0R0IYL6, SB100, A0A0R0K9F8, LOC100805668, LOC100787482, B0M1A7_SOYBN, C6T2F2_SOYBN, I1JYK1_SOYBN, I1KAZ9_SOYBN, I1KD00_SOYBN, I1KLA4_SOYBN, GMVAMP721D, I1LC12_SOYBN, I1M965_SOYBN, I1MGW7_SOYBN, HSP22, HSP23.9 -> Mixed, incl. Heat shock protein 21-like, and (2R)-phospho-3-sulpholactate synthase, ComA
A0A0R0E8Z6, LOC100798298, A0A0R0HSQ5, A0A0R0IYL6, SB100, A0A0R0K9F8, LOC100805668, LOC100787482, C6T2F2_SOYBN, I1JYK1_SOYBN, I1KAZ9_SOYBN, I1KD00_SOYBN, I1KLA4_SOYBN, I1LC12_SOYBN, I1M965_SOYBN, I1MGW7_SOYBN -> Mixed, incl. Heat shock protein 21-like, and (2R)-phospho-3-sulpholactate synthase, ComA
A0A0R0IYL6, SB100, A0A0R0K9F8, LOC100805668, LOC100787482, C6T2F2_SOYBN, I1JYK1_SOYBN, I1KAZ9_SOYBN, I1KD00_SOYBN, I1M965_SOYBN, I1MGW7_SOYBN -> Heat shock protein 21-like, and ClpA/B family
A0A0R0K9F8, LOC100787482, I1KAZ9_SOYBN, I1KD00_SOYBN, I1M965_SOYBN -> Heat shock protein 21-like, and ClpA/B family
LOC100788881, I1JJ64_SOYBN, I1LNC8_SOYBN, I1M6V1_SOYBN, K7MQU7_SOYBN -> Heat shock protein 21-like, and Small heat shock protein
C6SWI2_SOYBN, C6TC68_SOYBN, I1LJW6_SOYBN, I1LUS1_SOYBN, I1M3H4_SOYBN, I1MFG5_SOYBN -> Small heat shock protein, and Hsp20/alpha crystallin family
LOC100779969, LOC100803161, C6T5U3_SOYBN, I1LDG1_SOYBN, I1MFI4_SOYBN, K7N3X1_SOYBN -> Hsp20/alpha crystallin family
A0A0R0F7C1, A0A0R0JI83, I1JU82_SOYBN, I1KWH7_SOYBN, I1N4P5_SOYBN -> Chaperonin ClpB, and Cell wall beta-glucan biosynthetic process
A0A0R0GTR1, A0A0R0JKE9, A0A0R0KGU5, LOC100811270, C6TNG6_SOYBN, I1JBH4_SOYBN, I1JXE0_SOYBN, I1K8P0_SOYBN, I1KC90_SOYBN, I1LEI5_SOYBN, I1NBB0_SOYBN, I1NFL5_SOYBN, K7K5M6_SOYBN -> Mixed, incl. MIR motif, and Regulation of floral organ abscission
A0A0R0JKE9, C6TNG6_SOYBN, I1JBH4_SOYBN, I1JXE0_SOYBN, I1K8P0_SOYBN, I1KC90_SOYBN, I1NBB0_SOYBN -> Mixed, incl. MIR motif, and Regulation of floral organ abscission
A0A0R0JV82, A0A0R0JY49, I1JGF5_SOYBN, K7KJM2_SOYBN, K7LI37_SOYBN, K7LTF3_SOYBN, K7MZC7_SOYBN, K7N1B8_SOYBN -> Mixed, incl. Glycosyl hydrolases family 35, and 3-5 exonuclease
HSP17.6-L-2, A0A0R0IHS3, LOC100775849, LOC100780336, HSP18.5-C-2, I1JJF9_SOYBN, I1KVN8_SOYBN, I1LE06_SOYBN, I1M6J5_SOYBN, I1N534_SOYBN, K7LXB2_SOYBN, HSP17.6-L, Gmhsp22.3 -> Mixed, incl. Small heat shock protein, and ARD/ARD family
LOC100780336, HSP18.5-C-2, I1KVN8_SOYBN, I1N534_SOYBN, Gmhsp22.3 -> Small heat shock protein, and DnaJ domain
I1JHT7_SOYBN, I1M079_SOYBN, I1ND45_SOYBN, I1NF48_SOYBN, K7K8N1_SOYBN, K7M8D1_SOYBN -> Mixed, incl. OPI10 family, and Defense response by callose deposition
C6T4E2_SOYBN, C6T4Z8_SOYBN, C6T675_SOYBN, I1J626_SOYBN, I1KGR7_SOYBN, I1LNT9_SOYBN, I1N5W5_SOYBN, K7LBH0_SOYBN, K7LHX7_SOYBN, K7M003_SOYBN, K7MZM4_SOYBN -> Mixed, incl. SecE/Sec61-gamma subunits of protein translocation complex, and Chaperone binding
C6T4Z8_SOYBN, I1LNT9_SOYBN, I1N5W5_SOYBN, K7LBH0_SOYBN, K7MZM4_SOYBN -> Mixed, incl. SecE/Sec61-gamma subunits of protein translocation complex, and Chaperone binding
A0A0R0FBM5, A0A0R0FK41, LOC100788531, A0A0R0GBL5, LOC100807953, A0A0R0H2C6, LBD29, A0A0R0J558, A0A368UI02, LCL2, I1J5A7_SOYBN, I1JC15_SOYBN, I1JGR5_SOYBN, I1JJE6_SOYBN, LBD26, EN2, I1KQP2_SOYBN, I1LEW1_SOYBN, I1MKK6_SOYBN, I1MPD1_SOYBN, I1N0J0_SOYBN, I1N8J0_SOYBN, I1NGA6_SOYBN, K7K2S5_SOYBN, HAK, K7L9J8_SOYBN, K7LDI5_SOYBN, Q9SWS3_SOYBN -> Mixed, incl. indole-3-acetate carboxyl methyltransferase activity, and S1/P1 nuclease
A0A0R0FK41, LOC100788531, A0A0R0GBL5, LOC100807953, A0A0R0H2C6, LBD29, A0A0R0J558, A0A368UI02, LCL2, I1JGR5_SOYBN, I1JJE6_SOYBN, LBD26, EN2, I1KQP2_SOYBN, I1LEW1_SOYBN, I1MKK6_SOYBN, I1MPD1_SOYBN, I1N0J0_SOYBN, I1N8J0_SOYBN, I1NGA6_SOYBN, HAK, K7LDI5_SOYBN, Q9SWS3_SOYBN -> Mixed, incl. indole-3-acetate carboxyl methyltransferase activity, and S1/P1 nuclease
LOC100788531, A0A0R0GBL5, LOC100807953, A0A0R0H2C6, LBD29, LCL2, I1JGR5_SOYBN, I1LEW1_SOYBN, I1MPD1_SOYBN, I1N0J0_SOYBN, I1NGA6_SOYBN, K7LDI5_SOYBN, Q9SWS3_SOYBN -> Mixed, incl. indole-3-acetate carboxyl methyltransferase activity, and S-type anion channel
LOC100788531, A0A0R0GBL5, LOC100807953, A0A0R0H2C6, I1LEW1_SOYBN, I1MPD1_SOYBN, I1N0J0_SOYBN, K7LDI5_SOYBN -> Mixed, incl. indole-3-acetate carboxyl methyltransferase activity, and S-type anion channel
A0A0R0J558, LBD26, EN2, I1KQP2_SOYBN, I1N8J0_SOYBN -> S1/P1 nuclease, and Caspase-like domain superfamily
A0A0R0GAK8, GMALMT16, A0A0R0IMF8, A0A0R0J0D5, C6SWY9_SOYBN, C6T413_SOYBN, C6TCT1_SOYBN, C6TGC3_SOYBN, I1JHH0_SOYBN, I1JN94_SOYBN, I1JS14_SOYBN, I1JUP6_SOYBN, I1K647_SOYBN, I1K967_SOYBN, I1M1X7_SOYBN, I1MEP0_SOYBN, K7KH42_SOYBN, K7KK89_SOYBN, K7LBV4_SOYBN, K7LBV9_SOYBN, K7LQH7_SOYBN, K7MET1_SOYBN, K7MGF8_SOYBN, K7MGJ1_SOYBN -> Mostly uncharacterized, incl. Protein phosphopantetheinylation, and LRAT domain
C6SWY9_SOYBN, C6T413_SOYBN, I1JHH0_SOYBN, I1JN94_SOYBN, I1JUP6_SOYBN, I1K647_SOYBN, I1K967_SOYBN, I1M1X7_SOYBN, I1MEP0_SOYBN, K7KK89_SOYBN, K7LQH7_SOYBN, K7MGF8_SOYBN, K7MGJ1_SOYBN -> Mixed, incl. Ethylene-responsive transcription factor, and CCT motif
